Path2Models BMID000000140317: Selenocompound metabolism
Organism: Equus caballus
13 reactions and 16 genes.
The model assigns no subsystems; reactions are grouped by the KEGG pathway of their KEGG reaction, so a group may be only a fragment of its pathway. Arrows are two-way because the pipeline did not curate directions.

1. Hydrogen selenide:NADP+ oxidoreductase (MNXR15372_i), EC 1.8.1.2, 1.8.1.9
   2 H(+) + 3 H2O + 3 NADP(+) + hydrogen selenide ⇌ 5 H(+) + selenous acid + 3 NADPH  (intracellular)
   Genes: TXNRD2 or TXNRD3 or TXNRD1
   KEGG R03596

2. ATP:selenide, water phosphotransferase (MNXR4805_i), EC 2.7.9.3
   H2O + ATP + hydrogen selenide ⇌ H(+) + selenophosphate + AMP + phosphate  (intracellular)
   Genes: SEPHS1 or SEPHS2
   KEGG R03595

3. selenophosphate:O-phospho-L-seryl-tRNA(Sec) selenium transferase (MNXR60697_i), EC 2.9.1.2
   selenophosphate + H2O + O-Phosphoseryl-tRNA(Sec) ⇌ 2 phosphate + L-selenocysteinyl-tRNA(Sec)  (intracellular)
   Genes: SEPSECS
   KEGG R08224

4. L-methionine:methylselenopyruvate aminotransferase (MNXR61129_i), EC 2.6.1.-
   Se-methyl-L-selenocysteine zwitterion + 4-methylthio-2-oxobutanoate ⇌ Methylselenopyruvate + L-methionine zwitterion  (intracellular)
   Genes: KYAT3 or KYAT1
   KEGG R09373

5. L-seryl-tRNA(Sec) kinase (MNXR36495_i), EC 2.7.1.164
   ATP + L-seryl-tRNA(Sec) ⇌ O-Phosphoseryl-tRNA(Sec) + ADP  (intracellular)
   Genes: PSTK
   KEGG R08223

6. L-selenocysteine selenide-lyase (L-alanine-forming) (MNXR57189_i), EC 4.4.1.16
   H(+) + L-alanine zwitterion + an oxidized electron acceptor + hydrogen selenide ⇌ AH2 + L-selenocysteine zwitterion  (intracellular)
   Genes: SCLY
   KEGG R03599

7. ATP:selenate adenylyltransferase (MNXR55908_i), EC 2.7.7.4
   2 H(+) + selenic acid + ATP ⇌ 2 H(+) + diphosphate(3-) + adenosine 5'-phosphoselenate  (intracellular)
   Genes: PAPSS2 or PAPSS1
   KEGG R04929

8. Selenomethionine:tRNAMet ligase (AMP-forming) (MNXR59708_i), EC 6.1.1.10
   diphosphate(3-) + AMP + Sem-tRNA(Met) ⇌ L-selenomethionine + ATP + tRNA(Met)  (intracellular)
   Genes: MARS1
   KEGG R04773

9. Selenomethionine methanethiol-lyase (deaminating) (MNXR59707_i), EC 4.4.1.1, 4.4.1.11
   NH4(+) + 2-oxobutanoate + methylselenol ⇌ L-selenomethionine + H2O  (intracellular)
   Genes: CTH
   KEGG R04770

10. 5-methyltetrahydropteroyltri-L-glutamate:L-selenohomocysteine Se-methyltransferase (MNXR61122_i), EC 2.1.1.13, 2.1.1.14
   5 H(+) + L-selenomethionine + tetrahydropteroyltri-L-glutamate(4-) ⇌ 5 H(+) + selenohomocysteine + 5-methyltetrahydropteroyltri-L-glutamate(4-)  (intracellular)
   Genes: MTR
   KEGG R09365

11. Se-methyl-L-selenocysteine methaneselenol-lyase (deaminating; pyruvate-forming) (MNXR61123_i), EC 4.4.1.16
   H2O + Se-methyl-L-selenocysteine zwitterion ⇌ NH4(+) + pyruvate + methylselenol  (intracellular)
   Genes: SCLY
   KEGG R09366

12. methaneselenol:NADP+ oxidoreductase (MNXR61128_i), EC 1.8.1.9
   2 H2O + 2 NADP(+) + methylselenol ⇌ 2 H(+) + Methylselenic acid + 2 NADPH  (intracellular)
   Genes: TXNRD2 or TXNRD3 or TXNRD1
   KEGG R09372

13. S-adenosyl-L-methionine:dimethyl-selenide Se-methyltransferase (MNXR18832_i), EC 2.1.1.96
   S-adenosyl-L-homocysteine + Trimethylselenonium ⇌ S-adenosyl-L-methionine + dimethyl selenide  (intracellular)
   Genes: INMT
   KEGG R09370